Organism: Microbacterium foliorum. Proteins placed by automatic annotation (unreviewed entries).

Sub-pathway: ppGpp from GTP
Step 1 of 2: GTP diphosphokinase (EC 2.7.6.5). Genes: relA (RN50_02727, A0A0F0KBR6)
  GTP + ATP = guanosine 3'-diphosphate 5'-triphosphate + AMP [RHEA:22088]

Pathway: ppGpp biosynthesis (purine metabolism) in Microbacterium foliorum.
